Organism: Mariniblastus fucicola FC18, genome GCF_008087665.1 (Planctomycetota); 6 of 9 orthologous groups of one pathway present.

- SecA, Preprotein translocase subunit SecA (COG0653): MFFC18_RS00055 (WP_075085759.1, 625 aa), MFFC18_RS03200 (WP_084417224.1, 617 aa), MFFC18_RS12390 (WP_075084552.1, 653 aa), MFFC18_RS20105 (WP_075084082.1, 638 aa), MFFC18_RS25695 (WP_075082966.1, 1234 aa)
- SecE, Preprotein translocase subunit SecE (COG0690): MFFC18_RS18540 (WP_075082430.1, 182 aa)
- SecY, Preprotein translocase subunit SecY (COG0201): MFFC18_RS06055 (WP_075084405.1, 459 aa)
- Srp, Signal recognition particle GTPase Srp/Ffh (COG0541): MFFC18_RS08270 (WP_075085545.1, 503 aa)
- FtsY, Signal recognition particle GTPase FtsY (COG0552): MFFC18_RS19775 (WP_084416970.1, 393 aa)
- YidC, Membrane protein insertase Oxa1/YidC/SpoIIIJ (COG0706): MFFC18_RS11365 (WP_148618822.1, 856 aa)
Not found in this genome: SecB (COG1952), SecG (COG1314), Oxa1 (COG1422)

Pathway or system: Sec pathway.
